L-cysteine biosynthesis in Schistosoma japonicum

Class: Amino-acid biosynthesis. Proteins placed by automatic annotation (unreviewed entries).

Other members. Genes: EWB00_001309 (A0A4Z2DG80)
